Coenzyme metabolism > tetrapyrrole biosynthesis > uroporphyrinogen III formation
Manihot esculenta, MapMan bin assignment (MapMan store resource 540)

Identifier: 7.12.2
Parent bin: Coenzyme metabolism > tetrapyrrole biosynthesis
Child terms with annotated genes: Coenzyme metabolism > tetrapyrrole biosynthesis > uroporphyrinogen III formation > porphobilinogen synthase (2); Coenzyme metabolism > tetrapyrrole biosynthesis > uroporphyrinogen III formation > porphobilinogen deaminase (1); Coenzyme metabolism > tetrapyrrole biosynthesis > uroporphyrinogen III formation > uroporphyrinogen III synthase (2)

Coenzyme metabolism > tetrapyrrole biosynthesis > uroporphyrinogen III formation > porphobilinogen synthase (2):
- manes.18g078500
- LOC110608976 (delta-aminolevulinic acid dehydratase 1, chloroplastic)

Coenzyme metabolism > tetrapyrrole biosynthesis > uroporphyrinogen III formation > porphobilinogen deaminase (1):
LOC110627009

Coenzyme metabolism > tetrapyrrole biosynthesis > uroporphyrinogen III formation > uroporphyrinogen III synthase (2):
LOC110614517, LOC110605855
